Pyridoxal 5'-phosphate salvage in Corythaixoides concolor

Class: Cofactor metabolism. Proteins placed by automatic annotation (unreviewed entries).

Sub-pathway: pyridoxal 5'-phosphate from pyridoxal
Step 1 of 1: pyridoxal kinase (EC 2.7.1.35). Genes: Pdxk (CORCON_R02317, A0A7L0FDH2)
  pyridoxal + ATP = pyridoxal 5'-phosphate + ADP + H(+) [RHEA:10224]
  pyridoxamine + ATP = pyridoxamine 5'-phosphate + ADP + H(+) [RHEA:25104]
  pyridoxine + ATP = pyridoxine 5'-phosphate + ADP + H(+) [RHEA:25108]

Not placed at a step:
Other members. Genes: Pnpo (CORCON_R09517, A0A7L0FNG3)
